MapMan bin: DNA damage response > homologous recombination repair (HR) > Smc5-Smc6 complex > NSE1-NSE3-NSE4 subcomplex > Kleisin-like bridging component NSE4
Species: Capsicum annuum
Database: MapMan bin assignment (PLAZA 5.0)
Identifier: 14.3.6.2.1
Parent bin: DNA damage response > homologous recombination repair (HR) > Smc5-Smc6 complex > NSE1-NSE3-NSE4 subcomplex

Genes assigned to this bin (5):
- CAN.G1161.26
- CAN.G362.25
- CAN.G362.31
- CAN.G649.3
- CAN.G649.6
